Complex: Predicted complex CASP3-KCNA10-SLC35A1
Organism: Homo sapiens
Complex Portal accession: CPX-17946

Components:
CASP3 (Caspase-3, UniProt P42574)
SLC35A1 (CMP-sialic acid transporter, UniProt P78382)
KCNA10 (Potassium voltage-gated channel subfamily A member 10, UniProt Q16322)

hu.MAP: huMAP3_13203.1
Evidence: machine learning method evidence used in automatic assertion (ECO:0008004)